# Oxidative phosphorylation - Nocardioides piscis
KEGG pathway npi00190
Organism: Nocardioides piscis (Prokaryotes > Bacteria > Actinomycetota > Nocardioides)
Projected from a reference pathway through KEGG orthologs, so not all of it need apply to this organism.
Class: Metabolism > Energy metabolism

[Reactions]
* Succinate + Quinone => Fumarate + Hydroquinone. Quinone + Succinate <=> Hydroquinone + Fumarate (R02164, EC 1.3.5.1). Catalysed by succinate dehydrogenase flavoprotein subunit: G7071_08785; succinate dehydrogenase iron-sulfur subunit: G7071_08765, G7071_08790; succinate dehydrogenase cytochrome b subunit: G7071_08775.
* Ubiquinone + NADH + H+ => Ubiquinol + NAD+. Ubiquinone + NADH + H+ + 4 H+ <=> Ubiquinol + NAD+ + 4 H+ (R11945, EC 7.1.1.2). Catalysed by NADH-quinone oxidoreductase subunit A: G7071_02585; NADH-quinone oxidoreductase subunit B: G7071_02580; NADH-quinone oxidoreductase subunit C: G7071_02575; NADH-quinone oxidoreductase subunit D: G7071_02570; NADH-quinone oxidoreductase subunit E: nuoE (G7071_02565); NADH-quinone oxidoreductase subunit F: nuoF (G7071_02560); NADH-quinone oxidoreductase subunit H: nuoH (G7071_02550); NADH-quinone oxidoreductase subunit I: nuoI (G7071_02545); NADH-quinone oxidoreductase subunit J: G7071_02540; NADH-quinone oxidoreductase subunit K: nuoK (G7071_02535); NADH-quinone oxidoreductase subunit L: nuoL (G7071_02530); NADH-quinone oxidoreductase subunit M: G7071_02525; NADH-quinone oxidoreductase subunit N: nuoN (G7071_02520).

[Other genes on the map]
* G7071_17155: Rieske (2Fe-2S) protein [K03890; EC 7.1.1.8]
* G7071_17160: cytochrome bc complex cytochrome b subunit [K03891; EC 7.1.1.8]
* G7071_17150: c-type cytochrome [K03889; EC 7.1.1.8]
* G7071_15500: protoheme IX farnesyltransferase [K02257; EC 2.5.1.141]
* G7071_17175: cytochrome c oxidase subunit 4 [K27109; EC 7.1.1.9]
* G7071_17145: heme-copper oxidase subunit III [K02276; EC 7.1.1.9]
* coxB (G7071_17185): cytochrome c oxidase subunit II [K02275; EC 7.1.1.9]
* G7071_15495: heme A synthase [K02259; EC 1.17.99.9]
* G7071_11140: F0F1 ATP synthase subunit alpha [K02111; EC 7.1.2.2, 7.2.2.1]
* atpD (G7071_11150): F0F1 ATP synthase subunit beta [K02112; EC 7.1.2.2, 7.2.2.1]
* G7071_11145: F0F1 ATP synthase subunit gamma [K02115]
* G7071_11135: F0F1 ATP synthase subunit delta [K02113]
* G7071_11155: F0F1 ATP synthase subunit epsilon [K02114]
* atpB (G7071_11120): F0F1 ATP synthase subunit A [K02108]
* G7071_11130: F0F1 ATP synthase subunit B [K02109]
* atpE (G7071_11125): ATP synthase F0 subunit C [K02110]
* G7071_03000: inorganic diphosphatase [K01507; EC 3.6.1.1]
* G7071_06955: RNA degradosome polyphosphate kinase [K00937; EC 2.7.4.1]
* ppk2 (G7071_03250): polyphosphate kinase 2 [K22468; EC 2.7.4.34]

[Modules complete in this genome]
* Cytochrome bc1 complex respiratory unit (M00151)
* F-type ATPase, prokaryotes and chloroplasts (M00157)
